Cellular respiration > oxidative phosphorylation > ATP synthase complex > membrane MF0 subcomplex
Marchantia polymorpha, MapMan bin assignment (MapMan store resource 538)

Identifier: 2.4.6.1
Parent bin: Cellular respiration > oxidative phosphorylation > ATP synthase complex
Child terms with annotated genes: Cellular respiration > oxidative phosphorylation > ATP synthase complex > membrane MF0 subcomplex > subunit a (1); Cellular respiration > oxidative phosphorylation > ATP synthase complex > membrane MF0 subcomplex > subunit 24kDa/FAd (1); Cellular respiration > oxidative phosphorylation > ATP synthase complex > membrane MF0 subcomplex > subunit b (1); Cellular respiration > oxidative phosphorylation > ATP synthase complex > membrane MF0 subcomplex > subunit c (2); Cellular respiration > oxidative phosphorylation > ATP synthase complex > membrane MF0 subcomplex > subunit d (1); Cellular respiration > oxidative phosphorylation > ATP synthase complex > membrane MF0 subcomplex > subunit e (1); Cellular respiration > oxidative phosphorylation > ATP synthase complex > membrane MF0 subcomplex > subunit f (1); Cellular respiration > oxidative phosphorylation > ATP synthase complex > membrane MF0 subcomplex > subunit g (1); Cellular respiration > oxidative phosphorylation > ATP synthase complex > membrane MF0 subcomplex > subunit A6L (1); Cellular respiration > oxidative phosphorylation > ATP synthase complex > membrane MF0 subcomplex > subunit 6kDa/ATP6 (1)

Cellular respiration > oxidative phosphorylation > ATP synthase complex > membrane MF0 subcomplex > subunit a (1):
- yp_009479683.1

Cellular respiration > oxidative phosphorylation > ATP synthase complex > membrane MF0 subcomplex > subunit 24kDa/FAd (1):
- mapoly0014s0184

Cellular respiration > oxidative phosphorylation > ATP synthase complex > membrane MF0 subcomplex > subunit b (1):
yp_009479731.1

Cellular respiration > oxidative phosphorylation > ATP synthase complex > membrane MF0 subcomplex > subunit c (2):
- mapoly3785s0001
- yp_009479734.1

Cellular respiration > oxidative phosphorylation > ATP synthase complex > membrane MF0 subcomplex > subunit d (1):
- mapoly0022s0127

Cellular respiration > oxidative phosphorylation > ATP synthase complex > membrane MF0 subcomplex > subunit e (1):
mapoly0066s0039

Cellular respiration > oxidative phosphorylation > ATP synthase complex > membrane MF0 subcomplex > subunit f (1):
mapoly0011s0061

Cellular respiration > oxidative phosphorylation > ATP synthase complex > membrane MF0 subcomplex > subunit g (1):
- mapoly0078s0023

Cellular respiration > oxidative phosphorylation > ATP synthase complex > membrane MF0 subcomplex > subunit A6L (1):
yp_009479703.1

Cellular respiration > oxidative phosphorylation > ATP synthase complex > membrane MF0 subcomplex > subunit 6kDa/ATP6 (1):
mapoly0041s0112
